Organism: Solanum lycopersicum
Source: MapMan bin assignment (MapMan store resource 539)

Genes assigned to this bin (1):
- F3H (flavanone 3-dioxygenase)

MapMan bin: Secondary metabolism > phenolics > flavonoid biosynthesis > dihydroflavonols > flavanone 3-hydroxylase
Identifier: 9.2.2.5.3
Parent bin: Secondary metabolism > phenolics > flavonoid biosynthesis > dihydroflavonols
